External stimuli response > salinity > SOS (Salt Overly Sensitive) signalling pathway > regulatory factor (SOS5)
Miscanthus sinensis, MapMan bin assignment (PLAZA 5.0)

Identifier: 26.6.1.4
Parent bin: External stimuli response > salinity > SOS (Salt Overly Sensitive) signalling pathway

Genes assigned to this bin (3):
- Misin16G164200
- Misin06G318500
- Misin05G343300
